Clusters of the STRING functional association network
Organism: Ixodes scapularis

Mixed, incl. Activation of the AP-1 family of transcription factors, and JUN kinase phosphatase activity: B7P3R2_IXOSC, B7P4S6_IXOSC, B7P696_IXOSC, B7P6Y3_IXOSC, B7PB40_IXOSC, B7Q0E2_IXOSC, B7Q557_IXOSC, B7Q680_IXOSC, B7QE69_IXOSC, B7QFX4_IXOSC, B7QIB7_IXOSC, B7QLP3_IXOSC
Mixed, incl. Activation of the AP-1 family of transcription factors, and AP-1 transcription factor: B7P3R2_IXOSC, B7P4S6_IXOSC, B7P696_IXOSC, B7Q0E2_IXOSC, B7Q557_IXOSC, B7QIB7_IXOSC, B7QLP3_IXOSC
JUN kinase kinase activity, and Collateral sprouting: B7PVJ6_IXOSC, B7PVL6_IXOSC, B7Q0T5_IXOSC, B7Q122_IXOSC, B7QLZ3_IXOSC
Negative regulation of glycogen metabolic process, and Transmembrane receptor protein phosphatase activity: B7PAS3_IXOSC, B7PB24_IXOSC, B7PKP4_IXOSC, B7PLZ0_IXOSC, B7Q6W4_IXOSC
Mixed, incl. IGF1R signaling cascade, and Peptidyl-tyrosine phosphorylation: B7P0R2_IXOSC, B7P1T5_IXOSC, B7P3R4_IXOSC, B7P4P0_IXOSC, B7P719_IXOSC, B7P739_IXOSC, B7P7A9_IXOSC, B7P8S6_IXOSC, B7P8W3_IXOSC, B7PB23_IXOSC, B7PCV1_IXOSC, B7PDB9_IXOSC, B7PEL7_IXOSC, B7PHT1_IXOSC, B7PI23_IXOSC, B7PI55_IXOSC, B7PIC9_IXOSC, B7PIM6_IXOSC, B7PP39_IXOSC, B7PQ59_IXOSC, B7PQH3_IXOSC, B7PVA5_IXOSC, B7PVG9_IXOSC, B7PVJ1_IXOSC, B7PWS2_IXOSC, B7PWV3_IXOSC, B7PX24_IXOSC, B7PX34_IXOSC, B7PXH9_IXOSC, B7PZC5_IXOSC, B7PZC9_IXOSC, B7PZY6_IXOSC, B7Q054_IXOSC, B7Q1G0_IXOSC, B7Q1P4_IXOSC, B7Q2R0_IXOSC, B7Q4T8_IXOSC, B7Q655_IXOSC, B7Q6C7_IXOSC, B7QCJ2_IXOSC, B7QF55_IXOSC, B7QFM4_IXOSC, B7QI65_IXOSC, B7QJQ8_IXOSC, B7QJT0_IXOSC, B7QKE9_IXOSC, B7QLJ9_IXOSC, B7QM19_IXOSC, B7QMP5_IXOSC, B7QN45_IXOSC
Mixed, incl. IGF1R signaling cascade, and Transmembrane receptor protein tyrosine kinase activity: B7P0R2_IXOSC, B7P1T5_IXOSC, B7P3R4_IXOSC, B7P4P0_IXOSC, B7P719_IXOSC, B7P739_IXOSC, B7P7A9_IXOSC, B7P8S6_IXOSC, B7P8W3_IXOSC, B7PB23_IXOSC, B7PDB9_IXOSC, B7PEL7_IXOSC, B7PHT1_IXOSC, B7PI55_IXOSC, B7PIC9_IXOSC, B7PQ59_IXOSC, B7PQH3_IXOSC, B7PVA5_IXOSC, B7PVG9_IXOSC, B7PVJ1_IXOSC, B7PWS2_IXOSC, B7PWV3_IXOSC, B7PX34_IXOSC, B7PXH9_IXOSC, B7PZY6_IXOSC, B7Q054_IXOSC, B7Q1G0_IXOSC, B7Q1P4_IXOSC, B7Q2R0_IXOSC, B7Q4T8_IXOSC, B7Q655_IXOSC, B7Q6C7_IXOSC, B7QCJ2_IXOSC, B7QF55_IXOSC, B7QFM4_IXOSC, B7QI65_IXOSC, B7QJT0_IXOSC, B7QKE9_IXOSC, B7QLJ9_IXOSC, B7QM19_IXOSC, B7QMP5_IXOSC, B7QN45_IXOSC
Mixed, incl. Signaling by SCF-KIT, and Erythropoietin activates RAS: B7P0R2_IXOSC, B7P3R4_IXOSC, B7P719_IXOSC, B7P7A9_IXOSC, B7P8S6_IXOSC, B7P8W3_IXOSC, B7PB23_IXOSC, B7PEL7_IXOSC, B7PHT1_IXOSC, B7PI55_IXOSC, B7PQ59_IXOSC, B7PQH3_IXOSC, B7PVA5_IXOSC, B7PWS2_IXOSC, B7PWV3_IXOSC, B7PX34_IXOSC, B7PZY6_IXOSC, B7Q054_IXOSC, B7Q1G0_IXOSC, B7Q1P4_IXOSC, B7Q2R0_IXOSC, B7Q4T8_IXOSC, B7Q655_IXOSC, B7Q6C7_IXOSC, B7QCJ2_IXOSC, B7QF55_IXOSC, B7QI65_IXOSC, B7QJT0_IXOSC, B7QKE9_IXOSC, B7QM19_IXOSC, B7QMP5_IXOSC
Mixed, incl. Receptor tyrosine kinase binding, and Erythropoietin activates RAS: B7P0R2_IXOSC, B7P3R4_IXOSC, B7P719_IXOSC, B7P8S6_IXOSC, B7PB23_IXOSC, B7PEL7_IXOSC, B7PQ59_IXOSC, B7PQH3_IXOSC, B7PWS2_IXOSC, B7PWV3_IXOSC, B7PX34_IXOSC, B7Q054_IXOSC, B7Q1G0_IXOSC, B7Q1P4_IXOSC, B7Q2R0_IXOSC, B7Q4T8_IXOSC, B7Q655_IXOSC, B7Q6C7_IXOSC, B7QCJ2_IXOSC, B7QF55_IXOSC, B7QI65_IXOSC, B7QJT0_IXOSC, B7QKE9_IXOSC, B7QM19_IXOSC, B7QMP5_IXOSC
Mixed, incl. Erythropoietin activates RAS, and Receptor tyrosine kinase binding: B7P0R2_IXOSC, B7P3R4_IXOSC, B7P719_IXOSC, B7P8S6_IXOSC, B7PB23_IXOSC, B7PQ59_IXOSC, B7PWS2_IXOSC, B7PWV3_IXOSC, B7PX34_IXOSC, B7Q054_IXOSC, B7Q1G0_IXOSC, B7Q1P4_IXOSC, B7Q2R0_IXOSC, B7Q655_IXOSC, B7QF55_IXOSC, B7QJT0_IXOSC, B7QKE9_IXOSC, B7QMP5_IXOSC
Receptor tyrosine kinase binding, and GRB2 events in EGFR signaling: B7P0R2_IXOSC, B7P8S6_IXOSC, B7PB23_IXOSC, B7PQ59_IXOSC, B7PWV3_IXOSC, B7Q054_IXOSC, B7Q1G0_IXOSC, B7Q1P4_IXOSC, B7Q2R0_IXOSC, B7Q655_IXOSC, B7QF55_IXOSC, B7QKE9_IXOSC, B7QMP5_IXOSC
SHC-related events triggered by IGF1R, and Transmembrane receptor protein tyrosine kinase adaptor activity: B7P0R2_IXOSC, B7PB23_IXOSC, B7PQ59_IXOSC, B7Q1P4_IXOSC, B7QF55_IXOSC
Mitochondrial translation termination: B7P0T9_IXOSC, B7P265_IXOSC, B7P266_IXOSC, B7P2T5_IXOSC, B7P2Z8_IXOSC, B7P5Y2_IXOSC, B7P842_IXOSC, B7PA17_IXOSC, B7PA93_IXOSC, B7PBV0_IXOSC, B7PC91_IXOSC, B7PCK0_IXOSC, B7PCM8_IXOSC, B7PCY6_IXOSC, B7PDY4_IXOSC, B7PEE0_IXOSC, B7PEZ0_IXOSC, B7PF67_IXOSC, B7PHN3_IXOSC, B7PI93_IXOSC, B7PIB6_IXOSC, B7PIB7_IXOSC, B7PIB8_IXOSC, B7PJ64_IXOSC, B7PJN8_IXOSC, B7PKW6_IXOSC, B7PKX3_IXOSC, B7PNA5_IXOSC, B7PR36_IXOSC, B7PSA8_IXOSC, B7PUX5_IXOSC, B7PUX9_IXOSC, B7PVJ3_IXOSC, B7PX33_IXOSC, B7PY79_IXOSC, B7Q0Y3_IXOSC, B7Q2J3_IXOSC, B7Q2Z7_IXOSC, B7Q348_IXOSC, B7Q3X2_IXOSC, B7Q4I7_IXOSC, B7Q568_IXOSC, B7Q7H5_IXOSC, B7Q7Q0_IXOSC, B7Q7W8_IXOSC, B7Q818_IXOSC, B7Q9S4_IXOSC, B7QAI3_IXOSC, B7QBM3_IXOSC, B7QD66_IXOSC, B7QFB8_IXOSC, B7QFE7_IXOSC, B7QFW1_IXOSC, B7QHZ8_IXOSC, B7QLA4_IXOSC, B7QN49_IXOSC, B7QN62_IXOSC, B7QNR1_IXOSC, B7QP24_IXOSC, Q4PM53_IXOSC
EGFR downregulation: B7P8S6_IXOSC, B7PWV3_IXOSC, B7Q054_IXOSC, B7Q1G0_IXOSC, B7Q655_IXOSC
Insulin receptor activity, and Primary spermatocyte growth: B7PEL7_IXOSC, B7PQH3_IXOSC, B7Q4T8_IXOSC, B7QCJ2_IXOSC, B7QM19_IXOSC
PI3K Cascade, and IRS-type PTB domain: B7P1T5_IXOSC, B7P4P0_IXOSC, B7P739_IXOSC, B7PDB9_IXOSC, B7PIC9_IXOSC, B7PVG9_IXOSC, B7PVJ1_IXOSC, B7PXH9_IXOSC, B7QFM4_IXOSC, B7QLJ9_IXOSC, B7QN45_IXOSC
Mitochondrial translation termination: B7P0T9_IXOSC, B7P265_IXOSC, B7P266_IXOSC, B7P2T5_IXOSC, B7P2Z8_IXOSC, B7P5Y2_IXOSC, B7P842_IXOSC, B7PA17_IXOSC, B7PA93_IXOSC, B7PC91_IXOSC, B7PCK0_IXOSC, B7PCM8_IXOSC, B7PCY6_IXOSC, B7PDY4_IXOSC, B7PEE0_IXOSC, B7PEZ0_IXOSC, B7PF67_IXOSC, B7PHN3_IXOSC, B7PI93_IXOSC, B7PIB8_IXOSC, B7PJ64_IXOSC, B7PJN8_IXOSC, B7PKW6_IXOSC, B7PKX3_IXOSC, B7PNA5_IXOSC, B7PR36_IXOSC, B7PSA8_IXOSC, B7PUX5_IXOSC, B7PUX9_IXOSC, B7PVJ3_IXOSC, B7PX33_IXOSC, B7PY79_IXOSC, B7Q0Y3_IXOSC, B7Q2J3_IXOSC, B7Q2Z7_IXOSC, B7Q348_IXOSC, B7Q3X2_IXOSC, B7Q4I7_IXOSC, B7Q568_IXOSC, B7Q7H5_IXOSC, B7Q7Q0_IXOSC, B7Q7W8_IXOSC, B7Q818_IXOSC, B7Q9S4_IXOSC, B7QAI3_IXOSC, B7QBM3_IXOSC, B7QFB8_IXOSC, B7QFE7_IXOSC, B7QFW1_IXOSC, B7QHZ8_IXOSC, B7QN49_IXOSC, B7QN62_IXOSC, B7QP24_IXOSC, Q4PM53_IXOSC
Mixed, incl. Cytokine IL1/FGF, and Regulation of cellular response to X-ray: B7P1T5_IXOSC, B7P4P0_IXOSC, B7P739_IXOSC, B7PIC9_IXOSC, B7PVJ1_IXOSC, B7PXH9_IXOSC
Mixed, incl. Negative regulation of border follicle cell migration, and FERM adjacent (FA): B7PI23_IXOSC, B7PIM6_IXOSC, B7PP39_IXOSC, B7PX24_IXOSC, B7PZC5_IXOSC, B7PZC9_IXOSC
Integrin-mediated signaling pathway, and Focal adhesion: B7P3B9_IXOSC, B7P409_IXOSC, B7PAK1_IXOSC, B7PAX0_IXOSC, B7PB17_IXOSC, B7PBD6_IXOSC, B7PBX6_IXOSC, B7PCN6_IXOSC, B7PD57_IXOSC, B7PDC6_IXOSC, B7PDC7_IXOSC, B7PDC8_IXOSC, B7PDR1_IXOSC, B7PEH6_IXOSC, B7PFN0_IXOSC, B7PJN9_IXOSC, B7PKY1_IXOSC, B7PL19_IXOSC, B7PTN2_IXOSC, B7PVE9_IXOSC, B7PVF1_IXOSC, B7Q042_IXOSC, B7Q043_IXOSC, B7Q0A4_IXOSC, B7Q120_IXOSC, B7Q236_IXOSC, B7Q3D7_IXOSC, B7Q589_IXOSC, B7Q5X7_IXOSC, B7Q615_IXOSC, B7QAH2_IXOSC, B7QC35_IXOSC, B7QC36_IXOSC, B7QER7_IXOSC, B7QJH7_IXOSC, B7QM86_IXOSC
Integrin-mediated signaling pathway, and Focal adhesion: B7P3B9_IXOSC, B7P409_IXOSC, B7PAK1_IXOSC, B7PAX0_IXOSC, B7PB17_IXOSC, B7PBX6_IXOSC, B7PD57_IXOSC, B7PDC6_IXOSC, B7PDC7_IXOSC, B7PDC8_IXOSC, B7PDR1_IXOSC, B7PFN0_IXOSC, B7PKY1_IXOSC, B7PL19_IXOSC, B7Q042_IXOSC, B7Q043_IXOSC, B7Q0A4_IXOSC, B7Q120_IXOSC, B7Q236_IXOSC, B7Q3D7_IXOSC, B7Q5X7_IXOSC, B7Q615_IXOSC, B7QAH2_IXOSC, B7QM86_IXOSC
Integrin complex, and Alpha-catenin/vinculin-like superfamily: B7P409_IXOSC, B7PAK1_IXOSC, B7PBX6_IXOSC, B7PD57_IXOSC, B7PDC6_IXOSC, B7PDC7_IXOSC, B7PDC8_IXOSC, B7PFN0_IXOSC, B7PKY1_IXOSC, B7PL19_IXOSC, B7Q0A4_IXOSC, B7Q120_IXOSC, B7Q236_IXOSC, B7Q3D7_IXOSC, B7Q5X7_IXOSC, B7Q615_IXOSC, B7QAH2_IXOSC, B7QM86_IXOSC
p130Cas linkage to MAPK signaling for integrins, and Non-membrane spanning protein tyrosine kinase activity: B7PAK1_IXOSC, B7PBX6_IXOSC, B7PD57_IXOSC, B7PFN0_IXOSC, B7PKY1_IXOSC, B7PL19_IXOSC, B7Q0A4_IXOSC, B7Q236_IXOSC, B7Q5X7_IXOSC, B7Q615_IXOSC, B7QM86_IXOSC
Mitochondrial translation termination: B7P0T9_IXOSC, B7P265_IXOSC, B7P266_IXOSC, B7P2T5_IXOSC, B7P2Z8_IXOSC, B7P5Y2_IXOSC, B7P842_IXOSC, B7PA17_IXOSC, B7PA93_IXOSC, B7PC91_IXOSC, B7PCM8_IXOSC, B7PCY6_IXOSC, B7PDY4_IXOSC, B7PEZ0_IXOSC, B7PF67_IXOSC, B7PHN3_IXOSC, B7PI93_IXOSC, B7PJ64_IXOSC, B7PJN8_IXOSC, B7PKW6_IXOSC, B7PNA5_IXOSC, B7PR36_IXOSC, B7PSA8_IXOSC, B7PUX5_IXOSC, B7PUX9_IXOSC, B7PVJ3_IXOSC, B7PX33_IXOSC, B7PY79_IXOSC, B7Q0Y3_IXOSC, B7Q2J3_IXOSC, B7Q2Z7_IXOSC, B7Q348_IXOSC, B7Q3X2_IXOSC, B7Q4I7_IXOSC, B7Q568_IXOSC, B7Q7H5_IXOSC, B7Q7Q0_IXOSC, B7Q7W8_IXOSC, B7Q818_IXOSC, B7Q9S4_IXOSC, B7QAI3_IXOSC, B7QBM3_IXOSC, B7QFB8_IXOSC, B7QFE7_IXOSC, B7QHZ8_IXOSC, B7QN49_IXOSC, B7QN62_IXOSC, B7QP24_IXOSC, Q4PM53_IXOSC
Alpha-catenin/vinculin-like superfamily, and Peptidyl-tyrosine autophosphorylation: B7PFN0_IXOSC, B7PKY1_IXOSC, B7Q0A4_IXOSC, B7Q5X7_IXOSC, B7QM86_IXOSC
LIM and senescent cell antigen-like-containing domain protein 1-4-like, and Localization of the PINCH-ILK-PARVIN complex to focal adhesions: B7P3B9_IXOSC, B7PAX0_IXOSC, B7PB17_IXOSC, B7Q042_IXOSC, B7Q043_IXOSC
Mixed, incl. Kindlin/fermitin, and Nitric-oxide synthase binding: B7PCN6_IXOSC, B7PJN9_IXOSC, B7PTN2_IXOSC, B7PVE9_IXOSC, B7Q589_IXOSC, B7QER7_IXOSC
Mitochondrial translation termination: B7P0T9_IXOSC, B7P265_IXOSC, B7P266_IXOSC, B7P2T5_IXOSC, B7P2Z8_IXOSC, B7P5Y2_IXOSC, B7P842_IXOSC, B7PA93_IXOSC, B7PCY6_IXOSC, B7PDY4_IXOSC, B7PEZ0_IXOSC, B7PF67_IXOSC, B7PHN3_IXOSC, B7PI93_IXOSC, B7PJ64_IXOSC, B7PJN8_IXOSC, B7PKW6_IXOSC, B7PNA5_IXOSC, B7PR36_IXOSC, B7PSA8_IXOSC, B7PUX5_IXOSC, B7PUX9_IXOSC, B7PVJ3_IXOSC, B7PX33_IXOSC, B7Q0Y3_IXOSC, B7Q2J3_IXOSC, B7Q2Z7_IXOSC, B7Q348_IXOSC, B7Q3X2_IXOSC, B7Q4I7_IXOSC, B7Q568_IXOSC, B7Q7H5_IXOSC, B7Q7Q0_IXOSC, B7Q7W8_IXOSC, B7Q818_IXOSC, B7Q9S4_IXOSC, B7QAI3_IXOSC, B7QBM3_IXOSC, B7QFB8_IXOSC, B7QFE7_IXOSC, B7QHZ8_IXOSC, B7QN49_IXOSC, B7QN62_IXOSC, Q4PM53_IXOSC
Organellar small ribosomal subunit: B7P266_IXOSC, B7P2Z8_IXOSC, B7P5Y2_IXOSC, B7P842_IXOSC, B7PA93_IXOSC, B7PCY6_IXOSC, B7PDY4_IXOSC, B7PF67_IXOSC, B7PHN3_IXOSC, B7PJN8_IXOSC, B7PNA5_IXOSC, B7PSA8_IXOSC, B7PUX5_IXOSC, B7PUX9_IXOSC, B7PVJ3_IXOSC, B7PX33_IXOSC, B7Q2Z7_IXOSC, B7Q348_IXOSC, B7Q9S4_IXOSC, B7QAI3_IXOSC, B7QFE7_IXOSC, B7QN49_IXOSC, Q4PM53_IXOSC
Mixed, incl. RHO GTPases Activate WASPs and WAVEs, and ADF-H/Gelsolin-like domain superfamily: B7P207_IXOSC, B7P258_IXOSC, B7P350_IXOSC, B7P5Z5_IXOSC, B7P7F6_IXOSC, B7P7H6_IXOSC, B7P971_IXOSC, B7PBG2_IXOSC, B7PBJ3_IXOSC, B7PCP7_IXOSC, B7PD47_IXOSC, B7PG18_IXOSC, B7PGY1_IXOSC, B7PLE6_IXOSC, B7PMY6_IXOSC, B7PSM1_IXOSC, B7PSM2_IXOSC, B7PT90_IXOSC, B7PTC7_IXOSC, B7PU93_IXOSC, B7PUD5_IXOSC, B7PUE9_IXOSC, B7PVR6_IXOSC, B7Q0Z5_IXOSC, B7Q139_IXOSC, B7Q140_IXOSC, B7Q261_IXOSC, B7Q262_IXOSC, B7Q3I1_IXOSC, B7Q740_IXOSC, B7Q8X0_IXOSC, B7Q8X2_IXOSC, B7QB42_IXOSC, B7QB85_IXOSC, B7QBZ0_IXOSC, B7QDB0_IXOSC, B7QEI4_IXOSC, B7QF00_IXOSC, B7QFU1_IXOSC, B7QGL0_IXOSC, B7QHT2_IXOSC, B7QIL2_IXOSC, B7QL57_IXOSC, B7QLQ8_IXOSC, Q4PMA3_IXOSC
RHO GTPases Activate WASPs and WAVEs, and ADF-H/Gelsolin-like domain superfamily: B7P207_IXOSC, B7P258_IXOSC, B7P350_IXOSC, B7P5Z5_IXOSC, B7P7F6_IXOSC, B7P7H6_IXOSC, B7P971_IXOSC, B7PBG2_IXOSC, B7PBJ3_IXOSC, B7PCP7_IXOSC, B7PD47_IXOSC, B7PG18_IXOSC, B7PGY1_IXOSC, B7PMY6_IXOSC, B7PSM1_IXOSC, B7PT90_IXOSC, B7PTC7_IXOSC, B7PVR6_IXOSC, B7Q0Z5_IXOSC, B7Q139_IXOSC, B7Q140_IXOSC, B7Q261_IXOSC, B7Q262_IXOSC, B7Q3I1_IXOSC, B7Q740_IXOSC, B7Q8X0_IXOSC, B7Q8X2_IXOSC, B7QB42_IXOSC, B7QB85_IXOSC, B7QBZ0_IXOSC, B7QDB0_IXOSC, B7QEI4_IXOSC, B7QF00_IXOSC, B7QGL0_IXOSC, B7QHT2_IXOSC, B7QIL2_IXOSC, B7QL57_IXOSC, Q4PMA3_IXOSC
RHO GTPases Activate WASPs and WAVEs, and Musculoskeletal movement: B7P207_IXOSC, B7P350_IXOSC, B7P5Z5_IXOSC, B7P7F6_IXOSC, B7P7H6_IXOSC, B7PCP7_IXOSC, B7PG18_IXOSC, B7PGY1_IXOSC, B7PSM1_IXOSC, B7PT90_IXOSC, B7PTC7_IXOSC, B7Q0Z5_IXOSC, B7Q261_IXOSC, B7Q262_IXOSC, B7Q3I1_IXOSC, B7Q740_IXOSC, B7QB42_IXOSC, B7QDB0_IXOSC, B7QEI4_IXOSC, B7QF00_IXOSC, B7QGL0_IXOSC, B7QIL2_IXOSC, Q4PMA3_IXOSC
RHO GTPases Activate WASPs and WAVEs: B7P5Z5_IXOSC, B7P7H6_IXOSC, B7PCP7_IXOSC, B7PG18_IXOSC, B7PSM1_IXOSC, B7PTC7_IXOSC, B7Q0Z5_IXOSC, B7Q261_IXOSC, B7Q262_IXOSC, B7Q3I1_IXOSC, B7Q740_IXOSC, B7QB42_IXOSC, B7QDB0_IXOSC, B7QGL0_IXOSC, B7QIL2_IXOSC, Q4PMA3_IXOSC
Arp2/3 protein complex: B7P5Z5_IXOSC, B7PCP7_IXOSC, B7Q740_IXOSC, B7QB42_IXOSC, B7QDB0_IXOSC, B7QGL0_IXOSC
Organellar small ribosomal subunit: B7P266_IXOSC, B7P2Z8_IXOSC, B7P5Y2_IXOSC, B7P842_IXOSC, B7PCY6_IXOSC, B7PDY4_IXOSC, B7PF67_IXOSC, B7PHN3_IXOSC, B7PJN8_IXOSC, B7PNA5_IXOSC, B7PUX5_IXOSC, B7PVJ3_IXOSC, B7Q2Z7_IXOSC, B7Q348_IXOSC, B7Q9S4_IXOSC, B7QAI3_IXOSC, B7QN49_IXOSC, Q4PM53_IXOSC
SCAR complex: B7P7H6_IXOSC, B7PSM1_IXOSC, B7Q0Z5_IXOSC, B7Q261_IXOSC, B7Q262_IXOSC, Q4PMA3_IXOSC
Positive regulation of actin nucleation, and Fes/CIP4, and EFC/F-BAR homology domain: B7P350_IXOSC, B7PGY1_IXOSC, B7PT90_IXOSC, B7QEI4_IXOSC, B7QF00_IXOSC
Mixed, incl. Actin filament depolymerization, and Actin: B7P258_IXOSC, B7PBG2_IXOSC, B7PBJ3_IXOSC, B7PD47_IXOSC, B7PMY6_IXOSC, B7PVR6_IXOSC, B7Q8X0_IXOSC, B7Q8X2_IXOSC, B7QBZ0_IXOSC, B7QHT2_IXOSC, B7QL57_IXOSC
Organellar small ribosomal subunit: B7P2Z8_IXOSC, B7P5Y2_IXOSC, B7P842_IXOSC, B7PCY6_IXOSC, B7PHN3_IXOSC, B7PJN8_IXOSC, B7PNA5_IXOSC, B7PUX5_IXOSC, B7Q2Z7_IXOSC, B7Q348_IXOSC, B7QAI3_IXOSC, B7QN49_IXOSC
Actin-depolymerising factor homology domain, and CARP motif: B7P258_IXOSC, B7PBJ3_IXOSC, B7PD47_IXOSC, B7PMY6_IXOSC, B7QHT2_IXOSC, B7QL57_IXOSC
BAR domain, and Cell septum assembly: B7PLE6_IXOSC, B7PU93_IXOSC, B7PUD5_IXOSC, B7QFU1_IXOSC, B7QLQ8_IXOSC
